1-deoxy-D-xylulose 5-phosphate biosynthesis in Microbacterium hatanonis

Class: Metabolic intermediate biosynthesis. Proteins placed by automatic annotation (unreviewed entries).

Sub-pathway: 1-deoxy-D-xylulose 5-phosphate from D-glyceraldehyde 3-phosphate and pyruvate
Step 1 of 1: 1-deoxy-D-xylulose-5-phosphate synthase (EC 2.2.1.7). Genes: dxs (FVP77_06375, A0A5C8I217)
  D-glyceraldehyde 3-phosphate + pyruvate + H(+) = 1-deoxy-D-xylulose 5-phosphate + CO2 [RHEA:12605]
